A KEGG organism pathway
Organism: Nitrospira japonica (Prokaryotes > Bacteria > Nitrospirota > Nitrospira)
Derived from the reference map by orthology, which does not show that the pathway is active here.

## Reaction sequence 1
Step 1: L-Serine <=> O-Acetyl-L-serine. L-Serine + Acetyl-CoA <=> O-Acetyl-L-serine + CoA (R00586, EC 2.3.1.30). Catalysed by serine O-acetyltransferase: cysE (NSJP_4112), srpH (NSJP_2813).
Step 2: O-Acetyl-L-serine + Hydrogen sulfide => L-Cysteine. O-Acetyl-L-serine + Hydrogen sulfide <=> L-Cysteine + Acetate (R00897, EC 2.5.1.47). Catalysed by cysteine synthase: NSJP_2571, cysK (NSJP_2816), cysK (NSJP_3103).

## Reaction sequence 2 (genes listed for only part of it)
Step 1: L-Aspartate => 4-Phospho-L-aspartate. ATP + L-Aspartate <=> ADP + 4-Phospho-L-aspartate (R00480, EC 2.7.2.4). Catalysed by aspartate kinase: lysC (NSJP_0747).
Step 2: 4-Phospho-L-aspartate => L-Aspartate 4-semialdehyde. L-Aspartate 4-semialdehyde + Orthophosphate + NADP+ <=> 4-Phospho-L-aspartate + NADPH + H+ (R02291, EC 1.2.1.11). Catalysed by aspartate-semialdehyde dehydrogenase: asd (NSJP_2021).
Step 3: L-Aspartate 4-semialdehyde <=> L-Homoserine. L-Homoserine + NAD+ <=> L-Aspartate 4-semialdehyde + NADH + H+ (R01773, EC 1.1.1.3). Catalysed by homoserine dehydrogenase: hom (NSJP_0750). Alternatively: L-Homoserine + NADP+ <=> L-Aspartate 4-semialdehyde + NADPH + H+ (R01775, EC 1.1.1.3). Catalysed by homoserine dehydrogenase: hom.
Step 4: L-Homoserine <=> O-Succinyl-L-homoserine. Reaction R01777. No gene is listed for this step.
Step 5: O-Succinyl-L-homoserine => L-Cystathionine. Reaction R03260. No gene is listed for this step.
Step 6: From the product of step 3: L-Homoserine => O-Phospho-L-homoserine. Reaction R01771. No gene is listed for this step.
Step 7: O-Phospho-L-homoserine => L-Cystathionine. Reaction R13363. No gene is listed for this step.
Step 8: L-Cystathionine => L-Homocysteine. Reaction R01286. No gene is listed for this step.
Step 9: L-Homocysteine => L-Methionine. 5-Methyltetrahydrofolate + L-Homocysteine <=> Tetrahydrofolate + L-Methionine (R00946, EC 2.1.1.13). Catalysed by 5-methyltetrahydrofolate--homocysteine methyltransferase: metH (NSJP_3133). Alternatively: 5-Methyltetrahydropteroyltri-L-glutamate + L-Homocysteine <=> Tetrahydropteroyltri-L-glutamate + L-Methionine (R04405, EC 2.1.1.14). Catalysed by 5-methyltetrahydropteroyltriglutamate--homocysteine methyltransferase: metE (NSJP_3543).

## Reaction sequence 3 (genes listed for only part of it)
Step 1: L-Methionine => S-Adenosyl-L-methionine. Orthophosphate + Diphosphate + S-Adenosyl-L-methionine <=> ATP + L-Methionine + H2O (R00177, EC 2.5.1.6). Catalysed by S-adenosylmethionine synthetase: metK (NSJP_1819).
Step 2: S-Adenosyl-L-methionine => S-Adenosyl-L-homocysteine. Reaction R04858. No gene is listed for this step.
Step 3: S-Adenosyl-L-homocysteine => L-Homocysteine. S-Adenosyl-L-homocysteine + H2O <=> Adenosine + L-Homocysteine (R00192, EC 3.13.2.1). Catalysed by adenosylhomocysteinase: ahcY (NSJP_1818).
Step 4: L-Serine + L-Homocysteine => L-Cystathionine. Reaction R01290. No gene is listed for this step.

## Further reactions
* S-Adenosylmethioninamine => 5'-Methylthioadenosine. S-Adenosylmethioninamine + Putrescine <=> 5'-Methylthioadenosine + Spermidine (R01920, EC 2.5.1.16). Catalysed by spermidine synthase: NSJP_2893.
* 5'-Methylthioadenosine => 5-Methylthio-D-ribose. 5'-Methylthioadenosine + H2O <=> Adenine + 5-Methylthio-D-ribose (R01401, EC 3.2.2.9). Catalysed by adenosylhomocysteine nucleosidase: NSJP_1837.
* 5'-Methylthioadenosine => S-Methyl-5-thio-D-ribose 1-phosphate. 5'-Methylthioadenosine + Orthophosphate <=> Adenine + S-Methyl-5-thio-D-ribose 1-phosphate (R01402, EC 2.4.2.28). Catalysed by 5'-methylthioadenosine phosphorylase: mtnP (NSJP_0178); purine-nucleoside/S-methyl-5'-thioadenosine phosphorylase / adenosine deaminase: NSJP_1741.
* S-Methyl-5-thio-D-ribose 1-phosphate <=> S-Methyl-5-thio-D-ribulose 1-phosphate (R04420, EC 5.3.1.23). Catalysed by methylthioribose-1-phosphate isomerase: mtnA (NSJP_3565).
* S-Adenosyl-L-homocysteine => S-Ribosyl-L-homocysteine. S-Adenosyl-L-homocysteine + H2O <=> S-Ribosyl-L-homocysteine + Adenine (R00194, EC 3.2.2.9). Catalysed by adenosylhomocysteine nucleosidase: NSJP_1837.
* S-Adenosyl-L-methionine => N-Acyl-L-homoserine lactone + 5'-Methylthioadenosine. Acyl-[acyl-carrier protein] + S-Adenosyl-L-methionine <=> Acyl-carrier protein + 5'-Methylthioadenosine + N-Acyl-L-homoserine lactone (R08940, EC 2.3.1.184). Catalysed by acyl homoserine lactone synthase: aubI (NSJP_1610).
* S-Methyl-5-thio-D-ribulose 1-phosphate <=> S-Methyl-1-thio-D-xylulose 5-phosphate (R12718, EC 5.3.3.23). Catalysed by S-methyl-5-thioribulose 1-phosphate isomerase: NSJP_2757.
* L-Aspartate 4-semialdehyde => L-Homocysteine. Hydrogen sulfide + L-Aspartate 4-semialdehyde + 2 Reduced ferredoxin + 2 H+ <=> L-Homocysteine + H2O + 2 Oxidized ferredoxin (R12505, EC 2.8.1.16). Catalysed by L-aspartate semialdehyde sulfurtransferase ferredoxin: NSJP_2268, NSJP_3099.
* 2-Oxobutanoate <=> (S)-2-Aminobutanoate. (S)-2-Aminobutanoate + 2-Oxoglutarate <=> 2-Oxobutanoate + L-Glutamate (R10991, EC 2.6.1.42). Catalysed by branched-chain amino acid aminotransferase: ilvE (NSJP_2111), NSJP_0496.
* 3-Sulfino-L-alanine => 3-Sulfinylpyruvate. 3-Sulfino-L-alanine + 2-Oxoglutarate <=> 3-Sulfinylpyruvate + L-Glutamate (R02619, EC 2.6.1.1). Catalysed by aspartate aminotransferase: aatB (NSJP_3382).
* Mercaptopyruvate => Pyruvate. Mercaptopyruvate + Thioredoxin <=> Hydrogen sulfide + Pyruvate + Thioredoxin disulfide (R03105, EC 2.8.1.2). Catalysed by thiosulfate/3-mercaptopyruvate sulfurtransferase: NSJP_0084.
* L-Cysteine <=> Mercaptopyruvate. L-Cysteine + 2-Oxoglutarate <=> Mercaptopyruvate + Glutamate (R00896, EC 2.6.1.1). Catalysed by aspartate aminotransferase: aatB.
* L-Cysteate <=> 3-Sulfopyruvate. L-Cysteate + 2-Oxoglutarate <=> 3-Sulfopyruvate + L-Glutamate (R02433, EC 2.6.1.1). Catalysed by aspartate aminotransferase: aatB.
* 3-Phosphonooxypyruvate <=> 3-Phospho-D-glycerate. 3-Phospho-D-glycerate + NAD+ <=> 3-Phosphonooxypyruvate + NADH + H+ (R01513, EC 1.1.1.95). Catalysed by D-3-phosphoglycerate dehydrogenase / 2-oxoglutarate reductase: serA (NSJP_0264).
* O-Phospho-L-serine => L-Cysteine. O-Phospho-L-serine + Hydrogen sulfide <=> L-Cysteine + Orthophosphate (R07274, EC 2.5.1.47). Catalysed by cysteine synthase: NSJP_2571, cysK.
* (2R)-3-Sulfolactate <=> 3-Sulfopyruvate. (2R)-3-Sulfolactate + NAD+ <=> 3-Sulfopyruvate + NADH + H+ (R07136, EC 1.1.1.37). Catalysed by malate dehydrogenase: mdh (NSJP_0411).

Name of this pathway: Cysteine and methionine metabolism - Nitrospira japonica
KEGG pathway nja00270
Class: Metabolism > Amino acid metabolism

## Modules complete in this genome
* Cysteine biosynthesis, serine => cysteine (M00021)
